One subsystem of EMBL GEMs Desulfovibrio longus DSM 6739, a genome-scale metabolic model of Desulfovibrio longus DSM 6739: 10 reactions and 12 genes.
The model file names no subsystems; reactions are grouped by the subsystem or pathway that their identifiers have in BiGG, VMH, KEGG or MetaCyc, so a group may be only a fragment of its pathway.

reaction | equation | compartment | EC | gene rule | PMID
Aspartate kinase | L-Aspartate + ATP <=> 4-Phospho-L-aspartate + ADP | cytosol | 2.7.2.4 | WP_022662759.1 | -
Aspartate-semialdehyde dehydrogenase | L-Aspartate 4-semialdehyde + NADP+ + Phosphate <=> 4-Phospho-L-aspartate + H+ + NADPH | cytosol | 1.2.1.11 | WP_022661922.1 | -
Homoserine dehydrogenase (NADPH) | L-Homoserine + NADP+ <=> L-Aspartate 4-semialdehyde + H+ + NADPH | cytosol | 1.1.1.3 | WP_022661785.1 | -
Dihydrodipicolinate synthase | L-Aspartate 4-semialdehyde + Pyruvate => 2,3-Dihydrodipicolinate + H+ + 2 H2O | cytosol | - | WP_022662595.1 or WP_022662948.1 | -
Dihydrodipicolinate reductase (NADPH) | 2,3-Dihydrodipicolinate + H+ + NADPH => NADP+ + 2,3,4,5-Tetrahydrodipicolinate | cytosol | 1.3.1.26 | WP_022662700.1 | -
Tetrahydrodipicolinate succinylase | H2O + Succinyl-CoA + 2,3,4,5-Tetrahydrodipicolinate => CoA + N-Succinyl-2-L-amino-6-oxoheptanedioate | cytosol | 2.3.1.117 | WP_022663162.1 | -
Succinyldiaminopimelate transaminase | 2-Oxoglutarate + N-Succinyl-LL-2,6-diaminoheptanedioate <=> L-Glutamate + N-Succinyl-2-L-amino-6-oxoheptanedioate | cytosol | 2.6.1.17 | WP_022662886.1 or WP_022663444.1 | -
Succinyl-diaminopimelate desuccinylase | H2O + N-Succinyl-LL-2,6-diaminoheptanedioate => LL-2,6-Diaminoheptanedioate + Succinate | cytosol | 3.5.1.18 | WP_081650514.1 | -
Diaminopimelate epimerase | LL-2,6-Diaminoheptanedioate <=> Meso-2,6-Diaminoheptanedioate | cytosol | 5.1.1.7 | WP_022663198.1 | -
Diaminopimelate decarboxylase | Meso-2,6-Diaminoheptanedioate + H+ => CO2 + L-Lysine | cytosol | 4.1.1.20 | WP_022662894.1 | -

Genes: WP_022661922.1, WP_022662759.1, WP_022662894.1, WP_022663198.1, WP_022662700.1, WP_022662595.1, WP_022662948.1, WP_022661785.1, WP_081650514.1, WP_022662886.1, WP_022663444.1, WP_022663162.1

Subsystem: Threonine and Lysine Metabolism